Organism: Oceanihabitans IOP 32, genome GCF_009498295.1 (Bacteroidota); 2 of 18 orthologous groups of one pathway present.

- VirB4, Type IV secretion system ATPase VirB4 (COG3451): FEZ18_RS08395 (WP_153267914.1, 798 aa)
- VirD4, Type IV secretion/DNA transfer system ATPase VirD4/TraG/TraD (COG3505): FEZ18_RS08335 (WP_153267903.1, 526 aa)
Not found in this genome: VirB1 (COG6031), VirB2 (COG3838), VirB3 (COG3702), VirB5 (COG6032), VirB6 (COG3704), VirB7 (COG6033), VirB8 (COG3736), VirB9 (COG3504), VirB10 (COG2948), VirB11 (COG0630), VirD2 (COG3843), VirJ (COG3946), TraF (COG4959), TrbD (COG5268), TrbF (COG3701), TrbL (COG3846)

Pathway or system: Type IV secretion system.
